Organism: Thermogemmata fonticola. Proteins placed by automatic annotation (unreviewed entries).

Sub-pathway: pyridoxal 5'-phosphate from pyridoxine 5'-phosphate
Step 1 of 1: pyridoxal 5'-phosphate synthase (EC 1.4.3.5). Genes: pdxH (H0921_10560, A0A7V8VEQ4)
  pyridoxine 5'-phosphate + O2 = pyridoxal 5'-phosphate + H2O2 [RHEA:15149]
  pyridoxamine 5'-phosphate + O2 + H2O = pyridoxal 5'-phosphate + H2O2 + NH4(+) [RHEA:15817]

Pathway: pyridoxal 5'-phosphate salvage (cofactor metabolism) in Thermogemmata fonticola.
